A KEGG organism pathway
Organism: Rhizobium esperanzae (Prokaryotes > Bacteria > Alphaproteobacteria > Rhizobium)
Derived from the reference map by orthology, which does not show that the pathway is active here.

Genes:
* secY (AMJ99_CH01811): preprotein translocase subunit SecY [K03076]
* secE (AMJ99_CH01773): preprotein translocase subunit SecE [K03073]
* AMJ99_CH02315: preprotein translocase SecG subunit protein [K03075]
* secDF-2 (AMJ99_CH01958): preprotein translocase subunit SecDF 2 [K12257]
* secDF-1 (AMJ99_CH00666): preprotein translocase subunit SecDF 1 [K12257]
* yajC (AMJ99_CH01957): preprotein translocase YajC [K03210]
* oxaA (AMJ99_CH00451): membrane protein insertase OxaA/YidC [K03217]
* secA (AMJ99_CH04043): preprotein translocase subunit SecA [K03070; EC 7.4.2.8]
* secB (AMJ99_CH00006): preprotein translocase subunit SecB [K03071]
* ffh (AMJ99_CH04233): signal recognition particle protein [K03106; EC 3.6.5.4]
* AMJ99_CH00130: bacterial small SRP 4.5S RNA [K01983]
* AMJ99_CH04229: signal recognition particle-docking FtsY protein [K03110]
* tatA (AMJ99_CH01946): Sec-independent protein translocase protein TatA [K03116]
* tatB (AMJ99_CH01947): Sec-independent protein translocase protein TatB [K03117]
* tatC (AMJ99_CH01948): Sec-independent protein translocase protein TatC [K03118]
* lepB (AMJ99_CH01509): signal peptidase I [K03100; EC 3.4.21.89]
* lpsA (AMJ99_CH00410): lipoprotein signal peptidase [K03101; EC 3.4.23.36]

Name of this pathway: Protein export - Rhizobium esperanzae
KEGG pathway rez03060
Class: Genetic Information Processing > Folding, sorting and degradation
